1,6-anhydro-N-acetylmuramate degradation in Photobacterium andalusiense

Class: Amino-sugar metabolism. Proteins placed by automatic annotation (unreviewed entries).

Member: anhydro-N-acetylmuramic acid kinase (EC 2.7.1.170). Genes: anmK (PAND9192_00636, A0A1Y6MC92)
  1,6-anhydro-N-acetyl-beta-muramate + ATP + H2O = N-acetyl-D-muramate 6-phosphate + ADP + H(+) [RHEA:24952]
Member: N-acetylmuramic acid 6-phosphate etherase (EC 4.2.1.126). Genes: murQ (PAND9192_02197, A0A1Y6MHW9)
  N-acetyl-D-muramate 6-phosphate + H2O = N-acetyl-D-glucosamine 6-phosphate + (R)-lactate [RHEA:26410]
